KBase model GCF_001618685.1: Vitamin B6 metabolism
Organism: Geobacillus subterraneus
4 reactions and 6 genes.
The model file names no subsystems; reactions are grouped by the subsystem or pathway that their identifiers have in BiGG, VMH, KEGG or MetaCyc, so a group may be only a fragment of its pathway.

1. D-erythrose 4-phosphate:NAD+ oxidoreductase (rxn01331_c0), EC 1.2.1.72
   H2O + NAD + D-Erythrose4-phosphate -> NADH + 2 H+ + 4-Phosphoerythronate  (cytosol)
   Genes: GS3922_RS00960

2. O-Phospho-4-hydroxy-L-threonine phospho-lyase (adding water) (rxn03446_c0), EC 4.2.3.1
   H2O + 4-(Phosphonooxy)-threonine -> Phosphate + 4-Hydroxy-L-threonine  (cytosol)
   Genes: GS3922_RS01380 and GS3922_RS07700

3. Pyridoxal 5-phosphate synthase (rxn05144_c0)
   L-Glutamine + Glyceraldehyde3-phosphate + D-Ribulose5-phosphate -> 3 H2O + Phosphate + Pyridoxal phosphate + L-Glutamate + H+  (cytosol)
   Genes: GS3922_RS15680 or GS3922_RS15685

4. O-Phospho-4-hydroxy-L-threonine:2-oxoglutarate aminotransferase (rxn03445_c0), EC 2.6.1.52
   2-Oxoglutarate + 4-(Phosphonooxy)-threonine <-> L-Glutamate + 2-Oxo-3-hydroxy-4-phosphobutanoate  (cytosol)
   Genes: GS3922_RS12765

Genes: GS3922_RS00960, GS3922_RS01380, GS3922_RS07700, GS3922_RS15680, GS3922_RS15685, GS3922_RS12765